A KEGG organism pathway
Organism: Brevundimonas nasdae (Prokaryotes > Bacteria > Alphaproteobacteria > Brevundimonas)
Genes are placed on KEGG's reference pathway by orthology. The organism may not use every step.

[Reaction sequence 1]
Step 1: 5-Phospho-alpha-D-ribose 1-diphosphate <=> 1-(5-Phospho-D-ribosyl)-ATP. 1-(5-Phospho-D-ribosyl)-ATP + Diphosphate <=> ATP + 5-Phospho-alpha-D-ribose 1-diphosphate (R01071, EC 2.4.2.17). Catalysed by ATP phosphoribosyltransferase: hisG (KWG56_18160).
Step 2: 1-(5-Phospho-D-ribosyl)-ATP => Phosphoribosyl-AMP. 1-(5-Phospho-D-ribosyl)-ATP + H2O <=> Phosphoribosyl-AMP + Diphosphate (R04035, EC 3.6.1.31). Catalysed by phosphoribosyl-AMP cyclohydrolase / phosphoribosyl-ATP pyrophosphohydrolase: KWG56_18130.
Step 3: Phosphoribosyl-AMP => 5-(5-Phospho-D-ribosylaminoformimino)-1-(5-phosphoribosyl)-imidazole-4-carboxamide. Phosphoribosyl-AMP + H2O <=> 5-(5-Phospho-D-ribosylaminoformimino)-1-(5-phosphoribosyl)-imidazole-4-carboxamide (R04037, EC 3.5.4.19). Catalysed by phosphoribosyl-AMP cyclohydrolase / phosphoribosyl-ATP pyrophosphohydrolase: KWG56_18130.
Step 4: 5-(5-Phospho-D-ribosylaminoformimino)-1-(5-phosphoribosyl)-imidazole-4-carboxamide <=> N-(5'-Phospho-D-1'-ribulosylformimino)-5-amino-1-(5''-phospho-D-ribosyl)-4-imidazolecarboxamide (R04640, EC 5.3.1.16). Catalysed by phosphoribosylformimino-5-aminoimidazole carboxamide ribotide isomerase: hisA (KWG56_18140).
Step 5: N-(5'-Phospho-D-1'-ribulosylformimino)-5-amino-1-(5''-phospho-D-ribosyl)-4-imidazolecarboxamide => D-erythro-1-(Imidazol-4-yl)glycerol 3-phosphate. N-(5'-Phospho-D-1'-ribulosylformimino)-5-amino-1-(5''-phospho-D-ribosyl)-4-imidazolecarboxamide + L-Glutamine <=> D-erythro-1-(Imidazol-4-yl)glycerol 3-phosphate + 1-(5'-Phosphoribosyl)-5-amino-4-imidazolecarboxamide + L-Glutamate (R04558, EC 4.3.2.10). Catalysed by imidazole glycerol-phosphate synthase subunit HisF: hisF (KWG56_18135); imidazole glycerol-phosphate synthase subunit HisH: hisH (KWG56_18145).
Step 6: D-erythro-1-(Imidazol-4-yl)glycerol 3-phosphate => 3-(Imidazol-4-yl)-2-oxopropyl phosphate. D-erythro-1-(Imidazol-4-yl)glycerol 3-phosphate <=> 3-(Imidazol-4-yl)-2-oxopropyl phosphate + H2O (R03457, EC 4.2.1.19). Catalysed by imidazoleglycerol-phosphate dehydratase / histidinol-phosphatase: hisB (KWG56_18150).
Step 7: 3-(Imidazol-4-yl)-2-oxopropyl phosphate <=> L-Histidinol phosphate. L-Histidinol phosphate + 2-Oxoglutarate <=> 3-(Imidazol-4-yl)-2-oxopropyl phosphate + L-Glutamate (R03243, EC 2.6.1.9). Catalysed by histidinol-phosphate aminotransferase: hisC (KWG56_13220).
Step 8: L-Histidinol phosphate => L-Histidinol. L-Histidinol phosphate + H2O <=> L-Histidinol + Orthophosphate (R03013, EC 3.1.3.15). Catalysed by imidazoleglycerol-phosphate dehydratase / histidinol-phosphatase: hisB; histidinol-phosphatase: hisN (KWG56_16580).
Step 9: L-Histidinol => L-Histidinal. L-Histidinol + NAD+ <=> L-Histidinal + NADH + H+ (R03012, EC 1.1.1.23). Catalysed by histidinol dehydrogenase: hisD (KWG56_18155).
Step 10: L-Histidinal => L-Histidine. L-Histidinal + H2O + NAD+ <=> L-Histidine + NADH + H+ (R01163, EC 1.1.1.23). Catalysed by histidinol dehydrogenase: hisD.

[Reaction sequence 2 (genes listed for only part of it)]
Step 1: L-Histidine => Urocanate. L-Histidine <=> Urocanate + Ammonia (R01168, EC 4.3.1.3). Catalysed by histidine ammonia-lyase: hutH (KWG56_04085).
Step 2: Urocanate => 4-Imidazolone-5-propanoate. 4-Imidazolone-5-propanoate <=> Urocanate + H2O (R02914, EC 4.2.1.49). Catalysed by urocanate hydratase: KWG56_04090.
Step 3: 4-Imidazolone-5-propanoate => N-Formimino-L-glutamate. 4-Imidazolone-5-propanoate + H2O <=> N-Formimino-L-glutamate (R02288, EC 3.5.2.7). Catalysed by imidazolonepropionase: hutI (KWG56_04105).
Step 4: N-Formimino-L-glutamate => N-Formyl-L-glutamate. Reaction R02286. No gene is listed for this step.
Step 5: N-Formyl-L-glutamate => L-Glutamate. Reaction R00525. No gene is listed for this step.
Alternative to steps 4-5: N-Formimino-L-glutamate => L-Glutamate. N-Formimino-L-glutamate + H2O <=> L-Glutamate + Formamide (R02285, EC 3.5.3.8). Catalysed by formiminoglutamase: KWG56_04100.

[Further reactions]
L-Glutamate + L-Cysteine => gamma-L-Glutamyl-L-cysteine. ATP + L-Glutamate + L-Cysteine <=> ADP + Orthophosphate + gamma-L-Glutamyl-L-cysteine (R00894, EC 6.3.2.2). Catalysed by glutamate---cysteine ligase: KWG56_11365.
Imidazole-4-acetaldehyde => Imidazole-4-acetate. Imidazole-4-acetaldehyde + NAD+ + H2O <=> Imidazole-4-acetate + NADH + H+ (R04065, EC 1.2.1.3). Catalysed by aldehyde dehydrogenase (NAD+): KWG56_02530.
N-Methylhistamine => Methylimidazole acetaldehyde. N-Methylhistamine + H2O + Oxygen <=> Methylimidazole acetaldehyde + Ammonia + Hydrogen peroxide (R04674, EC 1.4.3.4). Catalysed by monoamine oxidase: KWG56_12660.

This pathway is Histidine metabolism - Brevundimonas nasdae.
KEGG pathway bnd00340
Class: Metabolism > Amino acid metabolism

[Modules complete in this genome]
Histidine biosynthesis, PRPP => histidine (M00026)
Histidine degradation, histidine => N-formiminoglutamate => glutamate (M00045)
